A KEGG organism pathway
Organism: Lelliottia amnigena (Prokaryotes > Bacteria > Enterobacteria > Lelliottia)
The steps and any description are KEGG's general ones. This genome's genes are matched to them by orthology.

## Reaction sequence 1 (genes listed for only part of it)
1) L-Glutamate => 4-Aminobutanoate. Reaction R00261. No gene is listed for this step.
2) 4-Aminobutanoate <=> Succinate semialdehyde. 4-Aminobutanoate + 2-Oxoglutarate <=> Succinate semialdehyde + L-Glutamate (R01648, EC 2.6.1.19). Catalysed by 4-aminobutyrate aminotransferase: A8A57_07970, A8A57_20140.
3) Succinate semialdehyde => Succinate. Succinate semialdehyde + NAD+ + H2O <=> Succinate + NADH + H+ (R00713, EC 1.2.1.16, 1.2.1.24). Catalysed by succinate-semialdehyde dehydrogenase / glutarate-semialdehyde dehydrogenase: A8A57_02945, gabD (A8A57_19105); succinate-semialdehyde dehydrogenase: A8A57_10660. Alternatively: Succinate semialdehyde + NADP+ + H2O <=> Succinate + NADPH + H+ (R00714, EC 1.2.1.16, 1.2.1.79). Catalysed by succinate-semialdehyde dehydrogenase / glutarate-semialdehyde dehydrogenase: A8A57_02945, gabD; succinate-semialdehyde dehydrogenase: A8A57_10660.

## Further reactions
* L-Glutamate <=> Ammonia + 2-Oxoglutarate. L-Glutamate + NADP+ + H2O <=> 2-Oxoglutarate + Ammonia + NADPH + H+ (R00248, EC 1.4.1.13, 1.4.1.4). Catalysed by glutamate dehydrogenase (NADP+): A8A57_08830; glutamate synthase (NADPH) large chain: A8A57_19000; glutamate synthase (NADPH) small chain: A8A57_19005.
* L-Glutamine + 2-Oxoglutarate => L-Glutamate. 2 L-Glutamate + NADP+ <=> L-Glutamine + 2-Oxoglutarate + NADPH + H+ (R00114, EC 1.4.1.13). Catalysed by glutamate synthase (NADPH) large chain: A8A57_19000; glutamate synthase (NADPH) small chain: A8A57_19005.
* L-Glutamate => L-Glutamine. ATP + L-Glutamate + Ammonia <=> ADP + Orthophosphate + L-Glutamine (R00253, EC 6.3.1.2). Catalysed by glutamine synthetase: A8A57_21435.
* L-Glutamine => Ammonia + L-Glutamate. L-Glutamine + H2O <=> L-Glutamate + Ammonia (R00256, EC 3.5.1.2, 6.3.5.5). Catalysed by glutaminase: A8A57_10670; carbamoyl-phosphate synthase large subunit: carB (A8A57_03435); carbamoyl-phosphate synthase small subunit: A8A57_03430.
* L-Glutamine => Carbamoyl phosphate. 2 ATP + L-Glutamine + HCO3- + H2O <=> 2 ADP + Orthophosphate + L-Glutamate + Carbamoyl phosphate (R00575, EC 6.3.5.5). Catalysed by carbamoyl-phosphate synthase large subunit: carB; carbamoyl-phosphate synthase small subunit: A8A57_03430.
* 2-Oxoglutaramate => 2-Oxoglutarate. 2-Oxoglutaramate + H2O <=> 2-Oxoglutarate + Ammonia (R00269, EC 3.5.1.3). Catalysed by omega-amidase: A8A57_04305.
* L-Glutamine => D-Glucosamine 6-phosphate. L-Glutamine + D-Fructose 6-phosphate <=> L-Glutamate + D-Glucosamine 6-phosphate (R00768, EC 2.6.1.16). Catalysed by glutamine---fructose-6-phosphate transaminase (isomerizing): A8A57_00140.
* L-Glutamine => 5-Phosphoribosylamine. 5-Phosphoribosylamine + Diphosphate + L-Glutamate <=> L-Glutamine + 5-Phospho-alpha-D-ribose 1-diphosphate + H2O (R01072, EC 2.4.2.14). Catalysed by amidophosphoribosyltransferase: A8A57_14875.
* (S)-1-Pyrroline-5-carboxylate <=> L-Glutamate. (S)-1-Pyrroline-5-carboxylate + NAD+ + 2 H2O <=> L-Glutamate + NADH + H+ (R00707, EC 1.2.1.88). Catalysed by RHH-type transcriptional regulator, proline utilization regulon repressor / proline dehydrogenase / delta 1-pyrroline-5-carboxylate dehydrogenase: putA (A8A57_08055).
* (S)-1-Pyrroline-5-carboxylate <=> L-Glutamate. (S)-1-Pyrroline-5-carboxylate + NADP+ + 2 H2O <=> L-Glutamate + NADPH + H+ (R00708, EC 1.2.1.88). Catalysed by RHH-type transcriptional regulator, proline utilization regulon repressor / proline dehydrogenase / delta 1-pyrroline-5-carboxylate dehydrogenase: putA.
* L-Alanine <=> Pyruvate. L-Alanine + 2-Oxoglutarate <=> Pyruvate + L-Glutamate (R00258, EC 2.6.1.2). Catalysed by alanine-synthesizing transaminase: A8A57_14740.
* 2-Oxosuccinamate => Oxaloacetate. 2-Oxosuccinamate + H2O <=> Oxaloacetate + Ammonia (R00348, EC 3.5.1.3). Catalysed by omega-amidase: A8A57_04305.
* L-Aspartate <=> Oxaloacetate. L-Aspartate + 2-Oxoglutarate <=> Oxaloacetate + L-Glutamate (R00355, EC 2.6.1.1). Catalysed by aspartate aminotransferase: A8A57_07775.
* L-Aspartate => Oxaloacetate. L-Aspartate + H2O + Oxygen <=> Oxaloacetate + Ammonia + Hydrogen peroxide (R00357, EC 1.4.3.16). Catalysed by L-aspartate oxidase: A8A57_15790.
* L-Aspartate => L-Asparagine. ATP + L-Aspartate + Ammonia <=> AMP + Diphosphate + L-Asparagine (R00483, EC 6.3.1.1). Catalysed by aspartate--ammonia ligase: A8A57_00060.
* L-Asparagine => L-Aspartate. L-Asparagine + H2O <=> L-Aspartate + Ammonia (R00485, EC 3.5.1.1). Catalysed by L-asparaginase: A8A57_08770; L-asparaginase / beta-aspartyl-peptidase: A8A57_07105.
* L-Aspartate => Fumarate. L-Aspartate <=> Fumarate + Ammonia (R00490, EC 4.3.1.1). Catalysed by aspartate ammonia-lyase: A8A57_01885.
* L-Aspartate <=> L-Asparagine. ATP + L-Aspartate + L-Glutamine + H2O <=> AMP + Diphosphate + L-Asparagine + L-Glutamate (R00578, EC 6.3.5.4). Catalysed by asparagine synthase (glutamine-hydrolysing): asnB (A8A57_06310).
* L-Aspartate => N6-(1,2-Dicarboxyethyl)-AMP. GTP + IMP + L-Aspartate <=> GDP + Orthophosphate + N6-(1,2-Dicarboxyethyl)-AMP (R01135, EC 6.3.4.4). Catalysed by adenylosuccinate synthase: A8A57_02090.
* N6-(1,2-Dicarboxyethyl)-AMP => Fumarate. N6-(1,2-Dicarboxyethyl)-AMP <=> Fumarate + AMP (R01083, EC 4.3.2.2). Catalysed by adenylosuccinate lyase: A8A57_08610.
* L-Aspartate => N-Carbamoyl-L-aspartate. Carbamoyl phosphate + L-Aspartate <=> Orthophosphate + N-Carbamoyl-L-aspartate (R01397, EC 2.1.3.2). Catalysed by aspartate carbamoyltransferase catalytic subunit: A8A57_02530; aspartate carbamoyltransferase regulatory subunit: A8A57_02525.
* L-Aspartate => N-(L-Arginino)succinate. ATP + L-Citrulline + L-Aspartate <=> AMP + Diphosphate + N-(L-Arginino)succinate (R01954, EC 6.3.4.5). Catalysed by argininosuccinate synthase: A8A57_18680.
* N-(L-Arginino)succinate => Fumarate. N-(L-Arginino)succinate <=> Fumarate + L-Arginine (R01086, EC 4.3.2.1). Catalysed by argininosuccinate lyase: A8A57_20990.

The pathway described above: Alanine, aspartate and glutamate metabolism - Lelliottia amnigena
KEGG pathway laz00250
Class: Metabolism > Amino acid metabolism
